One subsystem of EMBL GEMs Sulfurovum lithotrophicum ATCC BAA 797, a genome-scale metabolic model of Sulfurovum lithotrophicum ATCC BAA 797: 3 reactions and 5 genes.
The model file names no subsystems; reactions are grouped by the subsystem or pathway that their identifiers have in BiGG, VMH, KEGG or MetaCyc, so a group may be only a fragment of its pathway.

reaction | equation | compartment | EC | gene rule | PMID
Pyruvate dehydrogenase (dihydrolipoamide dehydrogenase) reversible | NAD+ + Dihydrolipoamide -> H+ + NADH + Lipoamide | cytosol | 1.8.1.4 | WP_046551052.1 | -
FRD5 | Fumarate + Menaquinol 6 -> Succinate + Menaquinone 6 | cytosol | 1.3.99.1 | WP_011980107.1 and WP_046551590.1 and WP_046551591.1 | -
MDH4 | L-Malate + Menaquinone 6 -> Oxaloacetate + Menaquinol 6 | cytosol | 1.1.99.16 | WP_046551098.1 | -

Subsystem: TCA cycle